RNA biosynthesis > RNA polymerase II-dependent transcription > transcription co-activation > MEDIATOR complex > tail module
Zoysia japonica ssp. nagirizaki, MapMan bin assignment (PLAZA 5.0)

Identifier: 15.3.4.4.3
Parent bin: RNA biosynthesis > RNA polymerase II-dependent transcription > transcription co-activation > MEDIATOR complex
Child terms with annotated genes: RNA biosynthesis > RNA polymerase II-dependent transcription > transcription co-activation > MEDIATOR complex > tail module > component MED2/MED29/MED32 (1); RNA biosynthesis > RNA polymerase II-dependent transcription > transcription co-activation > MEDIATOR complex > tail module > component MED3/MED27 (2); RNA biosynthesis > RNA polymerase II-dependent transcription > transcription co-activation > MEDIATOR complex > tail module > component MED5/MED24/MED33 (4); RNA biosynthesis > RNA polymerase II-dependent transcription > transcription co-activation > MEDIATOR complex > tail module > component MED14 (3); RNA biosynthesis > RNA polymerase II-dependent transcription > transcription co-activation > MEDIATOR complex > tail module > component MED15 (1)

RNA biosynthesis > RNA polymerase II-dependent transcription > transcription co-activation > MEDIATOR complex > tail module > component MED2/MED29/MED32 (1):
- Zjn_sc00071.1.g01700.1.am.mk

RNA biosynthesis > RNA polymerase II-dependent transcription > transcription co-activation > MEDIATOR complex > tail module > component MED3/MED27 (2):
Zjn_sc00043.1.g02230.1.sm.mkhc, Zjn_sc00005.1.g09520.1.am.mk

RNA biosynthesis > RNA polymerase II-dependent transcription > transcription co-activation > MEDIATOR complex > tail module > component MED5/MED24/MED33 (4):
Zjn_sc00075.1.g00530.1.sm.mkhc Zjn_sc00044.1.g04850.1.sm.mkhc Zjn_sc00030.1.g01170.1.sm.mkhc Zjn_sc00001.1.g00730.1.sm.mkhc

RNA biosynthesis > RNA polymerase II-dependent transcription > transcription co-activation > MEDIATOR complex > tail module > component MED14 (3):
Zjn_sc00035.1.g00670.1.sm.mkhc, Zjn_sc00085.1.g01140.1.sm.mkhc, Zjn_sc00099.1.g00750.1.sm.mkhc

RNA biosynthesis > RNA polymerase II-dependent transcription > transcription co-activation > MEDIATOR complex > tail module > component MED15 (1):
Zjn_sc00057.1.g00730.1.am.mk
